# AALP_AA5G057200 targets

Organism: Arabis alpina
Source: PlantRegMap
Method: promoter motif matches that lie in conserved elements or pass the FunTFBS conservation filter

Targets with a functional binding site (FunTFBS) (27):
AALP_AA1G058800, AALP_AA1G196500, AALP_AA1G253700, AALP_AA1G262400, AALP_AA3G031300, AALP_AA3G170300, AALP_AA4G007300, AALP_AA5G018300, AALP_AA5G018400, AALP_AA5G040200, AALP_AA5G049300, AALP_AA5G050600, AALP_AA5G245000, AALP_AA6G080600, AALP_AA6G319300, AALP_AA7G099300, AALP_AA7G244400, AALP_AA8G016100, AALP_AA8G085300, AALP_AA8G085400, AALP_AA8G145900, AALP_AA8G210500, AALP_AA8G318800, AALP_AA8G411100, AALP_AA8G411200,
AALP_AAs59400U000400, AALP_AAs59400U000500

Targets with a motif in a conserved element (20):
AALP_AA1G020100, AALP_AA1G184800, AALP_AA1G259400, AALP_AA1G310100, AALP_AA3G084100, AALP_AA3G145300, AALP_AA4G042900, AALP_AA4G057200, AALP_AA4G145200, AALP_AA5G203300, AALP_AA5G230700, AALP_AA5G232500, AALP_AA6G040300, AALP_AA6G048400, AALP_AA6G048500, AALP_AA6G062200, AALP_AA6G103400, AALP_AA6G105600, AALP_AA7G033800, AALP_AA8G503700
